Tricarboxylic acid cycle in Danio rerio

Class: Carbohydrate metabolism. Proteins placed by automatic annotation (unreviewed entries).

Sub-pathway: isocitrate from oxaloacetate
Step 1 of 2: citrate synthase (unknown stereospecificity) (EC 2.3.3.16); citrate (Si)-synthase (EC 2.3.3.1). Genes: cs (B2GT34)
  oxaloacetate + acetyl-CoA + H2O = citrate + CoA + H(+) [RHEA:16845]
Step 2 of 2: aconitate hydratase (EC 4.2.1.3). Genes: aco2 (Q6PEI6)
  citrate = D-threo-isocitrate [RHEA:10336]

Sub-pathway: succinate from succinyl-CoA (ligase route)
Step 1 of 1: succinate--CoA ligase (ADP-forming) (EC 6.2.1.5). Genes: sucla2 (Q6PBI0)
  succinate + ATP + CoA = succinyl-CoA + ADP + phosphate [RHEA:17661]
Step 1 of 1: succinate--CoA ligase (ADP-forming) (EC 6.2.1.5); succinate--CoA ligase (GDP-forming) (EC 6.2.1.4). Genes: suclg1 (Q66I58)
  succinate + ATP + CoA = succinyl-CoA + ADP + phosphate [RHEA:17661]
  GTP + succinate + CoA = succinyl-CoA + GDP + phosphate [RHEA:22120]

Sub-pathway: fumarate from succinate (eukaryal route)
Step 1 of 1: succinate dehydrogenase (EC 1.3.5.1). Genes: sdha (B2GQ13)
  a quinone + succinate = fumarate + a quinol [RHEA:40523]
  (S)-malate + a quinone = enol-oxaloacetate + a quinol [RHEA:79831]
  (R)-malate + a quinone = enol-oxaloacetate + a quinol [RHEA:79827]
  a ubiquinone + succinate = a ubiquinol + fumarate [RHEA:13713]

Not placed at a step:
Other members. Genes: suclg1 (A0A8M1N0Q5), aco2 (A0A8M1PF60), sucla2 (A0ACM8Q3B3)
